DNA damage response > nonhomologous end-joining (NHEJ) repair > LIG4-XRCC4 ligase complex
Beta vulgaris, MapMan bin assignment (PLAZA 5.0)

Identifier: 14.4.3
Parent bin: DNA damage response > nonhomologous end-joining (NHEJ) repair
Child terms with annotated genes: DNA damage response > nonhomologous end-joining (NHEJ) repair > LIG4-XRCC4 ligase complex > DNA ligase component LIG4 (1); DNA damage response > nonhomologous end-joining (NHEJ) repair > LIG4-XRCC4 ligase complex > component XRCC4 (1)

DNA damage response > nonhomologous end-joining (NHEJ) repair > LIG4-XRCC4 ligase complex > DNA ligase component LIG4 (1):
EL10Ac4g10170

DNA damage response > nonhomologous end-joining (NHEJ) repair > LIG4-XRCC4 ligase complex > component XRCC4 (1):
EL10Ac3g05891
